L-leucine degradation in Ascochyta lentis

Class: Amino-acid degradation. Proteins placed by automatic annotation (unreviewed entries).

Sub-pathway: (S)-3-hydroxy-3-methylglutaryl-CoA from 3-isovaleryl-CoA
Step 2 of 3: methylcrotonoyl-CoA carboxylase (EC 6.4.1.4). Genes: EKO04_000911 (A0A8H7JEN4)
  3-methylbut-2-enoyl-CoA + hydrogencarbonate + ATP = 3-methyl-(2E)-glutaconyl-CoA + ADP + phosphate + H(+) [RHEA:13589]

Not placed at a step:
Member: propionyl-CoA carboxylase (EC 6.4.1.3). Genes: EKO04_004470 (A0A8H7MJT3)
  butanoyl-CoA + hydrogencarbonate + ATP = (2S)-ethylmalonyl-CoA + ADP + phosphate + H(+) [RHEA:59520]
  propanoyl-CoA + hydrogencarbonate + ATP = (S)-methylmalonyl-CoA + ADP + phosphate + H(+) [RHEA:23720]
